# Cell cycle organisation > cytokinesis > phragmoplast disassembly > NACK-PQR signalling pathway > MAPKK-kinase (NPK/ANP)

Organism: Eragrostis curvula
Source: MapMan bin assignment (PLAZA 5.0)

Genes assigned to this bin (1):
- EJB05_42904

Identifier: 13.4.4.1.2
Parent bin: Cell cycle organisation > cytokinesis > phragmoplast disassembly > NACK-PQR signalling pathway
